# Protein biosynthesis > translation initiation > Pre-Initiation Complex (PIC) module > eIF2 Met-tRNA binding factor activity > eIF2 Met-tRNA binding factor complex

Organism: Coffea canephora
Source: MapMan bin assignment (PLAZA 5.0)

Protein biosynthesis > translation initiation > Pre-Initiation Complex (PIC) module > eIF2 Met-tRNA binding factor activity > eIF2 Met-tRNA binding factor complex > component eIF2-alpha (1):
- Cc02_g06090

Protein biosynthesis > translation initiation > Pre-Initiation Complex (PIC) module > eIF2 Met-tRNA binding factor activity > eIF2 Met-tRNA binding factor complex > component eIF2-beta (1):
Cc00_g18920

Protein biosynthesis > translation initiation > Pre-Initiation Complex (PIC) module > eIF2 Met-tRNA binding factor activity > eIF2 Met-tRNA binding factor complex > component eIF2-gamma (2):
- Cc03_g01700
- Cc03_g02900

Identifier: 17.4.1.2.1
Parent bin: Protein biosynthesis > translation initiation > Pre-Initiation Complex (PIC) module > eIF2 Met-tRNA binding factor activity
Child terms with annotated genes: Protein biosynthesis > translation initiation > Pre-Initiation Complex (PIC) module > eIF2 Met-tRNA binding factor activity > eIF2 Met-tRNA binding factor complex > component eIF2-alpha (1); Protein biosynthesis > translation initiation > Pre-Initiation Complex (PIC) module > eIF2 Met-tRNA binding factor activity > eIF2 Met-tRNA binding factor complex > component eIF2-beta (1); Protein biosynthesis > translation initiation > Pre-Initiation Complex (PIC) module > eIF2 Met-tRNA binding factor activity > eIF2 Met-tRNA binding factor complex > component eIF2-gamma (2)
